Organism: Oryza sativa Japonica Group
Source: MapMan bin assignment (MapMan store resource 541)

Genes assigned to this bin (1):
- LOC107276918 (syntaxin-111-like)

MapMan bin: Cell division > cytokinesis > cell-plate formation > SNARE cell-plate vesicle fusion complex > Qa-SNARE component KNOLLE
Identifier: 13.4.2.3.1
Parent bin: Cell division > cytokinesis > cell-plate formation > SNARE cell-plate vesicle fusion complex
